MapMan bin: Cell wall organisation > sporopollenin > exine wall formation > primexine deposition factor (NPU)
Species: Triticum turgidum
Database: MapMan bin assignment (PLAZA 5.0)
Identifier: 21.8.3.3
Parent bin: Cell wall organisation > sporopollenin > exine wall formation

Genes assigned to this bin (2):
- TRITD1Av1G048350
- TRITD1Bv1G057470
